MapMan bin: Amino acid metabolism > biosynthesis > aspartate family > aspartate-derived amino acids > lysine > diaminopimelate epimerase
Species: Vanilla planifolia
Database: MapMan bin assignment (PLAZA 5.0)
Identifier: 4.1.2.2.3.4
Parent bin: Amino acid metabolism > biosynthesis > aspartate family > aspartate-derived amino acids > lysine

Genes assigned to this bin (1):
- HPP92_019459
